AGORA2 Micrococcus luteus ERR2221282: Vitamin B12 metabolism
Organism: Micrococcus luteus ERR2221282
10 reactions and 1 gene.
Reactions are grouped by the subsystem they have in other AGORA2 strains.

1. Cobinamide adenyltransferase (CBIAT), EC 2.5.1.17
   ATP + Cobinamide + H+ <-> Adenosyl cobinamide + triphosphate(5-)  (cytoplasm)

2. Adenosyl cobinamide kinase (ADOCBIK), EC 2.7.1.156
   Adenosyl cobinamide + ATP -> Adenosyl cobinamide phosphate + ADP + H+  (cytoplasm)

3. Adenosyl cobinamide phosphate guanyltransferase (ACBIPGT), EC 2.7.1.156
   Adenosyl cobinamide phosphate + GTP + H+ -> Adenosine-GDP-cobinamide + Diphosphate  (cytoplasm)

4. Adenosylcobalamin 5-phosphate synthase (ADOCBLS), EC 3.1.3.73
   Adenosine-GDP-cobinamide + N1-(alpha-D-ribosyl)-5,6-dimethylbenzimidazole -> Adenosylcobalamin + GMP + H+  (cytoplasm)

5. Oxygen Independent coproporphyrinogen-III oxidase (CPPPGO2), EC 1.3.99.22
   2 S-Adenosyl-L-methionine + Coproporphyrinogen III -> 2 CO2 + 2 5-Deoxyadenosine + 2 L-methionine + Protoporphyrinogen IX  (cytoplasm)

6. alpha-ribazole 5-phosphate phosphatase (RZ5PP), EC 3.1.3.-
   N1-(5-Phospho-alpha-D-ribosyl)-5,6-dimethylbenzimidazole + H2O -> phosphate + N1-(alpha-D-ribosyl)-5,6-dimethylbenzimidazole  (cytoplasm)

7. S adenosyl L methionine uroporphyrinogen III C methyltransferase (UPP3MT3)
   S-Adenosyl-L-methionine + Uroporphyrinogen III <-> S-Adenosyl-L-homocysteine + H+ + Precorrin 1  (cytoplasm)
   Genes: ERR2221282.contigs.RAST.CDS.233

8. S adenosyl L methionine precorrin 1 C methyltransferase (P1CM)
   S-Adenosyl-L-methionine + Precorrin 1 <-> S-Adenosyl-L-homocysteine + dihydrosirohydrochlorin  (cytoplasm)
   Genes: ERR2221282.contigs.RAST.CDS.233

9. sirohydrochlorin dehydrogenase (NAD) (SHCHD2), EC 1.3.1.76, 2.1.1.107
   dihydrosirohydrochlorin + NAD+ -> H+ + NADH + sirohydrochlorin  (cytoplasm)

10. sirohydrochlorin ferrochelatase (SHCHF), EC 2.1.1.107, 1.3.1.76, 4.99.1.4
   Fe2+ + sirohydrochlorin -> 3 H+ + Siroheme  (cytoplasm)